XMP biosynthesis via salvage pathway in Paraprevotella clara YIT 11840

Class: Purine metabolism. Proteins placed by automatic annotation (unreviewed entries).

Sub-pathway: XMP from xanthine
Step 1 of 1: xanthine phosphoribosyltransferase (EC 2.4.2.22). Genes: xpt (HMPREF9441_01566, G5SQC8)
  XMP + diphosphate = xanthine + 5-phospho-alpha-D-ribose 1-diphosphate [RHEA:10800]
